Organism: Cardamine hirsuta
Source: MapMan bin assignment (PLAZA 5.0)

Genes assigned to this bin (2):
- CARHR277810
- CARHR208250

MapMan bin: Vesicle trafficking > Golgi-ER retrograde trafficking > Coat protein I (COPI) coatomer machinery > coat protein complex > cargo adaptor F-subcomplex > subunit delta
Identifier: 22.2.1.1.4.3
Parent bin: Vesicle trafficking > Golgi-ER retrograde trafficking > Coat protein I (COPI) coatomer machinery > coat protein complex > cargo adaptor F-subcomplex
